EMBL GEMs Aliicoccus persicus IBRC M10081: Folate Metabolism
Organism: Aliicoccus persicus IBRC M10081
10 reactions and 6 genes.
The model file names no subsystems; reactions are grouped by the subsystem or pathway that their identifiers have in BiGG, VMH, KEGG or MetaCyc, so a group may be only a fragment of its pathway.

1. Alkaline phosphatase  Dihydroneopterin (AKP1), EC 3.1.3.1
   2-Amino-4-hydroxy-6-(erythro-1,2,3-trihydroxypropyl)dihydropteridine triphosphate + 3 H2O => Dihydroneopterin + 2 H+ + 3 Phosphate  (cytosol)
   Genes: WP_091473944.1

2. Formimidoyltransferase cyclodeaminase reversible (FTCD), EC 4.3.1.4
   2 H+ + 5forthf c => 5,10-Methenyltetrahydrofolate + Ammonium  (cytosol)

3. Methenyltetrahydrofolate cyclohydrolase (MTHFC), EC 3.5.4.9
   H2O + 5,10-Methenyltetrahydrofolate <=> 10-Formyltetrahydrofolate + H+  (cytosol)
   Genes: WP_091473844.1 or WP_091475726.1

4. Methylenetetrahydrofolate dehydrogenase (NADP) (MTHFD), EC 1.5.1.5
   5,10-Methylenetetrahydrofolate + Nicotinamide adenine dinucleotide phosphate <=> 5,10-Methenyltetrahydrofolate + Nicotinamide adenine dinucleotide phosphate - reduced  (cytosol)
   Genes: WP_091475093.1 or WP_091475726.1

5. Glycolaldehyde dehydrogenase (GCALDD), EC 1.2.1.21
   Glycolaldehyde + H2O + Nicotinamide adenine dinucleotide => Glycolate + 2 H+ + Nicotinamide adenine dinucleotide - reduced  (cytosol)

6. Formimidoyltransferase cyclodeaminase (GLUFORT), EC 4.3.1.4
   L-Glutamate + 5forthf c <=> H+ + 5,6,7,8-Tetrahydrofolate + N-Formimidoyl-L-glutamate  (cytosol)
   Genes: WP_091474249.1

7. Formate-tetrahydrofolate ligase (FTHFLi), EC 6.3.4.3
   ATP + Formate + 5,6,7,8-Tetrahydrofolate => 10-Formyltetrahydrofolate + ADP + Phosphate  (cytosol)
   Genes: WP_091475093.1 or WP_091475726.1

8. 2-amino-4-hydroxy-6-hydroxymethyldihydropteridine diphosphokinase (HPPK)
   ATP + 2 Amino 4 hydroxy 6 hydroxymethyl 7 8 dihydropteridine => AMP + H+ + 2 Amino 4 hydroxy 6 hydroxymethyl 7 8 dihydropteridine diphosphate  (cytosol)
   Genes: WP_091475214.1

9. Dihydropteroate synthase (FOLD3), EC 2.5.1.15
   4-Aminobenzoate + 2 Amino 4 hydroxy 6 hydroxymethyl 7 8 dihydropteridine diphosphate => Dihydropteroate + Diphosphate  (cytosol)

10. Methylenetetrahydrofolate dehydrogenase  NAD (MTHFD2i), EC 1.5.1.15
   5,10-Methylenetetrahydrofolate + Nicotinamide adenine dinucleotide => 5,10-Methenyltetrahydrofolate + Nicotinamide adenine dinucleotide - reduced  (cytosol)
   Genes: WP_091475726.1